Lipid metabolism > sphingolipid metabolism > ceramide biosynthesis > sphingobase hydroxylase (SBH/SUR2)
Spirodela polyrhiza, MapMan bin assignment (MapMan store resource 545)

Identifier: 5.4.1.3
Parent bin: Lipid metabolism > sphingolipid metabolism > ceramide biosynthesis

Genes assigned to this bin (14):
spipo15g0000100, spipo15g0000600, spipo0g0154100, spipo24g0015300, spipo15g0000200, spipo2g0040900, spipo14g0059500, spipo0g0054300, spipo4g0023300, spipo0g0140900, spipo11g0002000, spipo21g0028100, spipo0g0061400, spipo15g0000700
